Isopentenyl diphosphate biosynthesis via DXP pathway in Actinoplanes regularis

Class: Isoprenoid biosynthesis. Proteins placed by automatic annotation (unreviewed entries).

Sub-pathway: isopentenyl diphosphate from 1-deoxy-D-xylulose 5-phosphate
Step 1 of 6: 1-deoxy-D-xylulose-5-phosphate reductoisomerase (EC 1.1.1.267). Genes: dxr (SAMN06264365_101437, A0A238UZI2)
  2-C-methyl-D-erythritol 4-phosphate + NADP(+) = 1-deoxy-D-xylulose 5-phosphate + NADPH + H(+) [RHEA:13717]
Step 2 of 6: 2-C-methyl-D-erythritol 4-phosphate cytidylyltransferase (EC 2.7.7.60). Genes: ispD (SAMN06264365_12017, A0A239G643)
  2-C-methyl-D-erythritol 4-phosphate + CTP + H(+) = 4-CDP-2-C-methyl-D-erythritol + diphosphate [RHEA:13429]
Step 3 of 6: 4-(cytidine 5'-diphospho)-2-C-methyl-D-erythritol kinase (EC 2.7.1.148). Genes: ispE (SAMN06264365_101974, A0A238VBM3)
  4-CDP-2-C-methyl-D-erythritol + ATP = 4-CDP-2-C-methyl-D-erythritol 2-phosphate + ADP + H(+) [RHEA:18437]
Step 4 of 6: 2-C-methyl-D-erythritol 2,4-cyclodiphosphate synthase (EC 4.6.1.12). Genes: ispF (SAMN06264365_12018, A0A239G4C5)
  4-CDP-2-C-methyl-D-erythritol 2-phosphate = 2-C-methyl-D-erythritol 2,4-cyclic diphosphate + CMP [RHEA:23864]
Step 5 of 6: (E)-4-hydroxy-3-methylbut-2-enyl-diphosphate synthase (flavodoxin) (EC 1.17.7.3). Genes: ispG (SAMN06264365_101435, A0A238V272)
  (2E)-4-hydroxy-3-methylbut-2-enyl diphosphate + oxidized [flavodoxin] + H2O + 2 H(+) = 2-C-methyl-D-erythritol 2,4-cyclic diphosphate + reduced [flavodoxin] [RHEA:43604]
Step 6 of 6: 4-hydroxy-3-methylbut-2-enyl diphosphate reductase (EC 1.17.7.4). Genes: ispH (SAMN06264365_101878, A0A238V8P6)
  dimethylallyl diphosphate + 2 oxidized [2Fe-2S]-[ferredoxin] + H2O = (2E)-4-hydroxy-3-methylbut-2-enyl diphosphate + 2 reduced [2Fe-2S]-[ferredoxin] + 2 H(+) [RHEA:24825]
  isopentenyl diphosphate + 2 oxidized [2Fe-2S]-[ferredoxin] + H2O = (2E)-4-hydroxy-3-methylbut-2-enyl diphosphate + 2 reduced [2Fe-2S]-[ferredoxin] + 2 H(+) [RHEA:24488]
